Pyrimidine salvage in Morococcus cerebrosus CIP 81.93

Genome GCF_022749515.1 (Betaproteobacteria); 4 of 11 orthologous groups present.

- Upp, Uracil phosphoribosyltransferase (COG0035; EC 2.4.2.9): MON37_RS03075 (WP_003744890.1, 208 aa)
- NrdB, Ribonucleotide reductase beta subunit (COG0208; EC 1.17.4.1): MON37_RS06355 (WP_003756859.1, 377 aa)
- NrdA, Ribonucleotide reductase alpha subunit (COG0209; EC 1.17.4.1): MON37_RS06365 (WP_039408025.1, 759 aa)
- URH1, Pyrimidine-specific ribonucleoside hydrolase (COG1957; EC 3.2.2.8): MON37_RS04510 (WP_082013587.1, 319 aa)
Not found in this genome: Cdd (COG0295), SsnA (COG0402), PyrR (COG2065), Udk (COG0572), DeoA (COG0213), Tdk (COG1435), Udp (COG2820)
